Carbon fixation in photosynthetic organisms - Microbacterium wangchenii
KEGG pathway mwa00710
Organism: Microbacterium wangchenii (Prokaryotes > Bacteria > Actinomycetota > Microbacterium)
Derived from the reference map by orthology, which does not show that the pathway is active here.
Class: Metabolism > Energy metabolism

Reductive pentose phosphate cycle (Calvin cycle) (module M00165, partly present)
1) CO2 + D-Ribulose 1,5-bisphosphate => 3-Phospho-D-glycerate. Reaction R00024. No gene is listed for this step.
2) 3-Phospho-D-glycerate => 3-Phospho-D-glyceroyl phosphate. ATP + 3-Phospho-D-glycerate <=> ADP + 3-Phospho-D-glyceroyl phosphate (R01512, EC 2.7.2.3). Catalysed by phosphoglycerate kinase: E4K62_07730.
3) 3-Phospho-D-glyceroyl phosphate => D-Glyceraldehyde 3-phosphate. D-Glyceraldehyde 3-phosphate + Orthophosphate + NAD+ <=> 3-Phospho-D-glyceroyl phosphate + NADH + H+ (R01061, EC 1.2.1.12). Catalysed by glyceraldehyde 3-phosphate dehydrogenase (phosphorylating): E4K62_01820, gap (E4K62_07725), gap (E4K62_12600).
4) D-Glyceraldehyde 3-phosphate <=> Glycerone phosphate (R01015, EC 5.3.1.1). Catalysed by triosephosphate isomerase (TIM): E4K62_02430, E4K62_07735.
5) D-Glyceraldehyde 3-phosphate + Glycerone phosphate => D-Fructose 1,6-bisphosphate. D-Fructose 1,6-bisphosphate <=> Glycerone phosphate + D-Glyceraldehyde 3-phosphate (R01068, EC 4.1.2.13). Catalysed by fructose-bisphosphate aldolase, class II: E4K62_08420, fbaA (E4K62_11935), E4K62_16535.
6) D-Fructose 1,6-bisphosphate => D-Fructose 6-phosphate. D-Fructose 1,6-bisphosphate + H2O <=> D-Fructose 6-phosphate + Orthophosphate (R00762, EC 3.1.3.11). Catalysed by fructose-1,6-bisphosphatase II: glpX (E4K62_11930).
7) D-Fructose 6-phosphate + D-Glyceraldehyde 3-phosphate <=> D-Erythrose 4-phosphate + D-Xylulose 5-phosphate (R01067, EC 2.2.1.1). Catalysed by transketolase: E4K62_07775.
8) D-Erythrose 4-phosphate + Glycerone phosphate => Sedoheptulose 1,7-bisphosphate. Sedoheptulose 1,7-bisphosphate <=> Glycerone phosphate + D-Erythrose 4-phosphate (R01829, EC 4.1.2.13). Catalysed by fructose-bisphosphate aldolase, class II: E4K62_08420, fbaA, E4K62_16535.
9) From the product of step 7: D-Erythrose 4-phosphate + D-Fructose 6-phosphate => Sedoheptulose 7-phosphate + D-Glyceraldehyde 3-phosphate. Sedoheptulose 7-phosphate + D-Glyceraldehyde 3-phosphate <=> D-Erythrose 4-phosphate + D-Fructose 6-phosphate (R08575, EC 2.2.1.2). Catalysed by transaldolase: E4K62_03715, tal (E4K62_07770), E4K62_09320.
10) From the product of step 8: Sedoheptulose 1,7-bisphosphate => Sedoheptulose 7-phosphate. Reaction R01845. No gene is listed for this step.
11) Sedoheptulose 7-phosphate + D-Glyceraldehyde 3-phosphate <=> D-Ribose 5-phosphate + D-Xylulose 5-phosphate (R01641, EC 2.2.1.1). Catalysed by transketolase: E4K62_07775.
12) D-Ribose 5-phosphate <=> D-Ribulose 5-phosphate (R01056, EC 5.3.1.6). Catalysed by ribose 5-phosphate isomerase B: E4K62_02425, E4K62_09925.
13) From the product of step 11: D-Xylulose 5-phosphate => D-Ribulose 5-phosphate. D-Ribulose 5-phosphate <=> D-Xylulose 5-phosphate (R01529, EC 5.1.3.1). Catalysed by ribulose-phosphate 3-epimerase: rpe (E4K62_08560).
14) D-Ribulose 5-phosphate => D-Ribulose 1,5-bisphosphate. Reaction R01523. No gene is listed for this step.

Further reactions
* Phosphoenolpyruvate => Oxaloacetate. Orthophosphate + Oxaloacetate <=> H2O + Phosphoenolpyruvate + CO2 (R00345, EC 4.1.1.31). Catalysed by phosphoenolpyruvate carboxylase: E4K62_12145.
